# Cyanoamino acid metabolism - Saccharopolyspora erythraea
KEGG pathway sen00460
Organism: Saccharopolyspora erythraea (Prokaryotes > Bacteria > Actinomycetota > Saccharopolyspora)
The steps and any description are KEGG's general ones. This genome's genes are matched to them by orthology.
Class: Metabolism > Metabolism of other amino acids

## Reactions
Formamide => Ammonia. Formamide + H2O <=> Formate + Ammonia (R00524, EC 3.5.1.49). Catalysed by formamidase: SACE_1932.
L-Asparagine => L-Aspartate. L-Asparagine + H2O <=> L-Aspartate + Ammonia (R00485, EC 3.5.1.1). Catalysed by L-asparaginase: ansB (SACE_3615).
3-Cyano-L-alanine => gamma-Glutamyl-beta-cyanoalanine. 3-Cyano-L-alanine + L-Glutamate <=> gamma-Glutamyl-beta-cyanoalanine + H2O (R03970, EC 2.3.2.2). Catalysed by gamma-glutamyltranspeptidase / glutathione hydrolase: ggt1 (SACE_0096), ggt2 (SACE_2111).
3-Aminopropiononitrile => gamma-Glutamyl-beta-aminopropiononitrile. 3-Aminopropiononitrile + L-Glutamate <=> gamma-Glutamyl-beta-aminopropiononitrile + H2O (R03971, EC 2.3.2.2). Catalysed by gamma-glutamyltranspeptidase / glutathione hydrolase: ggt1, ggt2.
Dhurrin => (S)-4-Hydroxymandelonitrile. Dhurrin + H2O <=> (S)-4-Hydroxymandelonitrile + beta-D-Glucose (R10035, EC 3.2.1.21). Catalysed by beta-glucosidase: eryBI (SACE_0732), celD (SACE_6502), bglSf (SACE_1284); beta-glucosidase: bglB2 (SACE_5452), bglC3 (SACE_1247), bglA (SACE_4101).
Glycine <=> L-Serine. 5,10-Methylenetetrahydrofolate + Glycine + H2O <=> Tetrahydrofolate + L-Serine (R00945, EC 2.1.2.1). Catalysed by glycine hydroxymethyltransferase: glyA2 (SACE_5702), glyA2 (SACE_4495).
Prunasin => Mandelonitrile. Prunasin + H2O <=> Mandelonitrile + D-Glucose (R02558, EC 3.2.1.21). Catalysed by beta-glucosidase: eryBI, celD, bglSf; beta-glucosidase: bglB2, bglC3, bglA.
Amygdalin => Prunasin. Prunasin + D-Glucose <=> Amygdalin + H2O (R02985, EC 3.2.1.21). Catalysed by beta-glucosidase: eryBI, celD, bglSf; beta-glucosidase: bglB2, bglC3, bglA.
Lotaustralin => (2R)-2-Hydroxy-2-methylbutanenitrile. Lotaustralin + H2O <=> (2R)-2-Hydroxy-2-methylbutanenitrile + beta-D-Glucose (R10039, EC 3.2.1.21). Catalysed by beta-glucosidase: eryBI, celD, bglSf; beta-glucosidase: bglB2, bglC3, bglA.
Linamarin => Acetone cyanohydrin. Linamarin + H2O <=> Acetone cyanohydrin + beta-D-Glucose (R10040, EC 3.2.1.21). Catalysed by beta-glucosidase: eryBI, celD, bglSf; beta-glucosidase: bglB2, bglC3, bglA.
